LPS core biosynthesis in Micromonospora haikouensis

Class: Bacterial outer membrane biogenesis. Proteins placed by automatic annotation (unreviewed entries).

Member: D-glycero-beta-D-manno-heptose 1-phosphate adenylyltransferase (EC 2.7.7.70). Genes: TK50_03965 (A0A0D0X0R7)
  D-glycero-beta-D-manno-heptose 1-phosphate + ATP + H(+) = ADP-D-glycero-beta-D-manno-heptose + diphosphate [RHEA:27465]
